DTDP-L-rhamnose biosynthesis in Olsenella uli DSM 7084

Class: Carbohydrate biosynthesis. Proteins placed by automatic annotation (unreviewed entries).

Other members. Genes: Olsu_0600 (E1QZA1)
